# Exopolysaccharide biosynthesis - Shewanella yunxiaonensis
KEGG pathway syk00543
Organism: Shewanella yunxiaonensis (Prokaryotes > Bacteria > other Gammaproteobacteria > Shewanella)
Genes are placed on KEGG's reference pathway by orthology. The organism may not use every step.
Class: Metabolism > Glycan biosynthesis and metabolism

Extracellular polysaccharides or exopolysaccharides (EPS) are diverse macromolecules synthesized by microorganisms and secreted into the surrounding environment. Major parts of biofilms for bacterial communities are formed by exopolysaccharides, such as colonic acid, alginate, Psl polysaccharide, poly-N-acetyl-glucosamine and vibrio polysaccharide. Other examples of EPSs include amylovoran and stewartan in plant-pathogenic bacteria, as well as industrially used xanthan.

Genes:
- cysE (KDN34_06180): serine O-acetyltransferase [K00640; EC 2.3.1.30]
